Organism: Ovis aries

Receptors in cell-cell communication lists:
1. NPBWR1: listed by ConnectomeDB2025; inferred from the human pair; PMID 12118011, 12401809
2. NPBWR2: listed by ConnectomeDB2025; inferred from the human pair; PMID 12401809

Ligand: NPB